AMP biosynthesis via de novo pathway in Aphanothece hegewaldii CCALA 016

Class: Purine metabolism. Proteins placed by automatic annotation (unreviewed entries).

Sub-pathway: AMP from IMP
Step 1 of 2: adenylosuccinate synthase (EC 6.3.4.4). Genes: purA (C7H19_16620, A0A2T1LUV3)
  IMP + L-aspartate + GTP = N(6)-(1,2-dicarboxyethyl)-AMP + GDP + phosphate + 2 H(+) [RHEA:15753]
Step 2 of 2: adenylosuccinate lyase (EC 4.3.2.2). Genes: C7H19_21990 (A0A2T1LS83)
  N(6)-(1,2-dicarboxyethyl)-AMP = fumarate + AMP [RHEA:16853]
  (2S)-2-[5-amino-1-(5-phospho-beta-D-ribosyl)imidazole-4-carboxamido]succinate = 5-amino-1-(5-phospho-beta-D-ribosyl)imidazole-4-carboxamide + fumarate [RHEA:23920]
